XMP biosynthesis via de novo pathway in Rhodovastum atsumiense

Class: Purine metabolism. Proteins placed by automatic annotation (unreviewed entries).

Sub-pathway: XMP from IMP
Step 1 of 1: IMP dehydrogenase (EC 1.1.1.205). Genes: guaB (F1189_00420, A0A5M6J313)
  IMP + NAD(+) + H2O = XMP + NADH + H(+) [RHEA:11708]
